Organism: Propionimicrobium lymphophilum ACS-093-V-SCH5. Proteins placed by automatic annotation (unreviewed entries).

Member: coproporphyrinogen III oxidase (coproporphyrin-forming) (EC 1.3.3.15). Genes: HMPREF9306_01659 (S2W155)
  coproporphyrinogen III + 3 O2 = coproporphyrin III + 3 H2O2 [RHEA:43436]
Member: coproporphyrin ferrochelatase (EC 4.99.1.9). Genes: cpfC (HMPREF9306_01661, S2WHG4)
  Fe-coproporphyrin III + 2 H(+) = coproporphyrin III + Fe(2+) [RHEA:49572]

Pathway: protoheme biosynthesis (porphyrin-containing compound metabolism) in Propionimicrobium lymphophilum ACS-093-V-SCH5.
